Organism: Tripterygium wilfordii
Source: MapMan bin assignment (PLAZA 5.0)

Genes assigned to this bin (3):
- TWI36G0340
- TWI36G0970
- TWI63G1404

MapMan bin: RNA processing > pre-mRNA splicing > spliceosome-associated non-snRNP MOS4-associated complex (MAC) > associated components > component SKIP/MAC6
Identifier: 16.2.5.2.2
Parent bin: RNA processing > pre-mRNA splicing > spliceosome-associated non-snRNP MOS4-associated complex (MAC) > associated components
